Organism: Serpula lacrymans var. lacrymans S7.3. Proteins placed by automatic annotation (unreviewed entries).

Other members. Genes: SERLA73DRAFT_174264 (F8PF39)

Pathway: biotin biosynthesis (cofactor biosynthesis) in Serpula lacrymans var. lacrymans S7.3.
